MapMan bin: Coenzyme metabolism > thiamine pyrophosphate biosynthesis > thiazole biosynthesis
Species: Erigeron canadensis
Database: MapMan bin assignment (PLAZA 5.0)
Identifier: 7.2.2
Parent bin: Coenzyme metabolism > thiamine pyrophosphate biosynthesis
Child terms with annotated genes: Coenzyme metabolism > thiamine pyrophosphate biosynthesis > thiazole biosynthesis > biosynthetic protein (Thi4) (2); Coenzyme metabolism > thiamine pyrophosphate biosynthesis > thiazole biosynthesis > hydoxyethylthiazole kinase (1)

Coenzyme metabolism > thiamine pyrophosphate biosynthesis > thiazole biosynthesis > biosynthetic protein (Thi4) (2):
ECA236G2898 ECA246G0799

Coenzyme metabolism > thiamine pyrophosphate biosynthesis > thiazole biosynthesis > hydoxyethylthiazole kinase (1):
ECA248G0542
